EMBL GEMs Planktothrix agardhii NIVA CYA 126 8: Methionine Metabolism
Organism: Planktothrix agardhii NIVA CYA 126 8
8 reactions and 5 genes.
The model file names no subsystems; reactions are grouped by the subsystem or pathway that their identifiers have in BiGG, VMH, KEGG or MetaCyc, so a group may be only a fragment of its pathway.

- S-Adenosyl-L-homocysteine + H2O <=> Adenosine + L-Homocysteine in the cytosol. Adenosylhomocysteinase (EC 3.3.1.1), no gene assigned.
- 5-Methyltetrahydrofolate + L-Homocysteine => H+ + L-Methionine + 5,6,7,8-Tetrahydrofolate in the cytosol. Methionine synthase (EC 2.1.1.13), encoded by WP_042154663.1.
- ATP + H2O + L-Methionine => S-Adenosyl-L-methionine + Phosphate + Diphosphate in the cytosol. Methionine adenosyltransferase (EC 2.5.1.6), no gene assigned.
- Hydrogen peroxide + L-Methionine => H2O + L-Methionine Sulfoxide in the cytosol. Methionine oxidation (spontaneous), spontaneous (no gene).
- L-Methionine Sulfoxide + Reduced thioredoxin => H2O + L-Methionine + Oxidized thioredoxin in the cytosol. L-methionine-S-oxide reductase (EC 1.8.4.14), encoded by WP_042154988.1 and msrA [WP_042156871_1].
- Hydrogen peroxide + L-Methionine => H2O + L-methionine-R-sulfoxide in the cytosol. Methionine oxidation 2 (spontaneous), spontaneous (no gene).
- L-methionine-R-sulfoxide + Reduced thioredoxin => H2O + L-Methionine + Oxidized thioredoxin in the cytosol. L-methionine-R-sulfoxide reductase (EC 1.8.4.14), encoded by WP_042155102.1 or (WP_042154988.1 and WP_042155102.1).
- O2 + 1 2 dihydroxy 3 keto 5 methylthiopentene => Formate + 2-keto-4-methylthiobutyrate in the cytosol. 1 2 dihydroxy 3 keto 5 methylthiopentene dioxygenase  2 keto 4 methylthiobutyrate, encoded by WP_042155628.1.